EMBL GEMs Niveispirillum irakense DSM 11586: Sulfur metabolism
Organism: Niveispirillum irakense DSM 11586
3 reactions and 4 genes.
The model file names no subsystems; reactions are grouped by the subsystem or pathway that their identifiers have in BiGG, VMH, KEGG or MetaCyc, so a group may be only a fragment of its pathway.

1. FMNH2 dependent monooxygenase
   Reduced FMN + O2 + Taurine => Aminoacetaldehyde + FMN + H+ + H2O + Sulfite  (cytosol)
   Genes: WP_029013210.1

2. Aminoacetaldehyde oxidation
   Aminoacetaldehyde + H2O + NAD+ => Glycine + 2 H+ + NADH  (cytosol)
   Genes: WP_029012704.1

3. Sulfite reductase (NADPH2), EC 1.8.1.2
   5 H+ + 3 NADPH + Sulfite => 3 H2O + Hydrogen sulfide + 3 NADP+  (cytosol)
   Genes: WP_029011413.1 and WP_051330037.1